# Histidine metabolism - Planctobacterium marinum
KEGG pathway pmaw00340
Organism: Planctobacterium marinum (Prokaryotes > Bacteria > other Gammaproteobacteria > Planctobacterium)
Projected from a reference pathway through KEGG orthologs, so not all of it need apply to this organism.
Only part of this genome's gene assignments is listed here.
Class: Metabolism > Amino acid metabolism

Histidine biosynthesis, PRPP => histidine (module M00026, complete in this genome):
Step 1: 5-Phospho-alpha-D-ribose 1-diphosphate <=> 1-(5-Phospho-D-ribosyl)-ATP. 1-(5-Phospho-D-ribosyl)-ATP + Diphosphate <=> ATP + 5-Phospho-alpha-D-ribose 1-diphosphate (R01071, EC 2.4.2.17). Catalysed by ATP phosphoribosyltransferase: hisG (MACH26_12880).
Step 2: 1-(5-Phospho-D-ribosyl)-ATP => Phosphoribosyl-AMP. 1-(5-Phospho-D-ribosyl)-ATP + H2O <=> Phosphoribosyl-AMP + Diphosphate (R04035, EC 3.6.1.31). Catalysed by phosphoribosyl-AMP cyclohydrolase / phosphoribosyl-ATP pyrophosphohydrolase: hisE (MACH26_12810).
Step 3: Phosphoribosyl-AMP => 5-(5-Phospho-D-ribosylaminoformimino)-1-(5-phosphoribosyl)-imidazole-4-carboxamide. Phosphoribosyl-AMP + H2O <=> 5-(5-Phospho-D-ribosylaminoformimino)-1-(5-phosphoribosyl)-imidazole-4-carboxamide (R04037, EC 3.5.4.19). Catalysed by phosphoribosyl-AMP cyclohydrolase / phosphoribosyl-ATP pyrophosphohydrolase: hisE.
Step 4: 5-(5-Phospho-D-ribosylaminoformimino)-1-(5-phosphoribosyl)-imidazole-4-carboxamide <=> N-(5'-Phospho-D-1'-ribulosylformimino)-5-amino-1-(5''-phospho-D-ribosyl)-4-imidazolecarboxamide (R04640, EC 5.3.1.16). Catalysed by phosphoribosylformimino-5-aminoimidazole carboxamide ribotide isomerase: hisA (MACH26_12830).
Step 5: N-(5'-Phospho-D-1'-ribulosylformimino)-5-amino-1-(5''-phospho-D-ribosyl)-4-imidazolecarboxamide => D-erythro-1-(Imidazol-4-yl)glycerol 3-phosphate. N-(5'-Phospho-D-1'-ribulosylformimino)-5-amino-1-(5''-phospho-D-ribosyl)-4-imidazolecarboxamide + L-Glutamine <=> D-erythro-1-(Imidazol-4-yl)glycerol 3-phosphate + 1-(5'-Phosphoribosyl)-5-amino-4-imidazolecarboxamide + L-Glutamate (R04558, EC 4.3.2.10). Catalysed by imidazole glycerol-phosphate synthase subunit HisF: hisF (MACH26_12820), hisF2 (MACH26_32810); imidazole glycerol-phosphate synthase subunit HisH: hisH (MACH26_12840), hisH2 (MACH26_32820).
Step 6: D-erythro-1-(Imidazol-4-yl)glycerol 3-phosphate => 3-(Imidazol-4-yl)-2-oxopropyl phosphate. D-erythro-1-(Imidazol-4-yl)glycerol 3-phosphate <=> 3-(Imidazol-4-yl)-2-oxopropyl phosphate + H2O (R03457, EC 4.2.1.19). Catalysed by imidazoleglycerol-phosphate dehydratase / histidinol-phosphatase: hisB (MACH26_12850).
Step 7: 3-(Imidazol-4-yl)-2-oxopropyl phosphate <=> L-Histidinol phosphate. L-Histidinol phosphate + 2-Oxoglutarate <=> 3-(Imidazol-4-yl)-2-oxopropyl phosphate + L-Glutamate (R03243, EC 2.6.1.9). Catalysed by histidinol-phosphate aminotransferase: hisC (MACH26_12860).
Step 8: L-Histidinol phosphate => L-Histidinol. L-Histidinol phosphate + H2O <=> L-Histidinol + Orthophosphate (R03013, EC 3.1.3.15). Catalysed by imidazoleglycerol-phosphate dehydratase / histidinol-phosphatase: hisB.
Step 9: L-Histidinol => L-Histidinal. L-Histidinol + NAD+ <=> L-Histidinal + NADH + H+ (R03012, EC 1.1.1.23). Catalysed by histidinol dehydrogenase: hisD (MACH26_12870).
Step 10: L-Histidinal => L-Histidine. L-Histidinal + H2O + NAD+ <=> L-Histidine + NADH + H+ (R01163, EC 1.1.1.23). Catalysed by histidinol dehydrogenase: hisD.

Histidine degradation, histidine => N-formiminoglutamate => glutamate (module M00045, complete in this genome):
Step 1: L-Histidine => Urocanate. L-Histidine <=> Urocanate + Ammonia (R01168, EC 4.3.1.3). Catalysed by histidine ammonia-lyase: hutH (MACH26_37850).
Step 2: Urocanate => 4-Imidazolone-5-propanoate. 4-Imidazolone-5-propanoate <=> Urocanate + H2O (R02914, EC 4.2.1.49). Catalysed by urocanate hydratase: hutU (MACH26_37860).
Step 3: 4-Imidazolone-5-propanoate => N-Formimino-L-glutamate. 4-Imidazolone-5-propanoate + H2O <=> N-Formimino-L-glutamate (R02288, EC 3.5.2.7). Catalysed by imidazolonepropionase: hutI (MACH26_37880).
Step 4: N-Formimino-L-glutamate => N-Formyl-L-glutamate. Reaction R02286.
Step 5: N-Formyl-L-glutamate => L-Glutamate. Reaction R00525.
* Alternative to steps 4-5: N-Formimino-L-glutamate => L-Glutamate. N-Formimino-L-glutamate + H2O <=> L-Glutamate + Formamide (R02285, EC 3.5.3.8). Catalysed by formiminoglutamase: hutG (MACH26_40780).

Further reactions:
* L-Glutamate + L-Cysteine => gamma-L-Glutamyl-L-cysteine. ATP + L-Glutamate + L-Cysteine <=> ADP + Orthophosphate + gamma-L-Glutamyl-L-cysteine (R00894, EC 6.3.2.2). Catalysed by glutamate---cysteine ligase: gshA (MACH26_30550).
* Imidazole-4-acetaldehyde => Imidazole-4-acetate. Imidazole-4-acetaldehyde + NAD+ + H2O <=> Imidazole-4-acetate + NADH + H+ (R04065, EC 1.2.1.3). Catalysed by aldehyde dehydrogenase (NAD+): MACH26_01890.
* N-Formyl-L-aspartate => L-Aspartate. N-Formyl-L-aspartate + H2O <=> Formate + L-Aspartate (R00526, EC 3.5.1.15). Catalysed by aspartoacylase: MACH26_02680.

Modules complete in this genome:
* Histidine biosynthesis, PRPP => histidine (M00026)
* Histidine degradation, histidine => N-formiminoglutamate => glutamate (M00045)
